Chorismate biosynthesis in Halomonas eurihalina

Class: Metabolic intermediate biosynthesis. Proteins placed by automatic annotation (unreviewed entries).

Sub-pathway: chorismate from D-erythrose 4-phosphate and phosphoenolpyruvate
Step 1 of 7: 3-deoxy-7-phosphoheptulonate synthase (EC 2.5.1.54). Genes: FZZ93_16525 (A0A5D9CKV8), FZZ93_10030 (A0A5D9D883)
  D-erythrose 4-phosphate + phosphoenolpyruvate + H2O = 7-phospho-2-dehydro-3-deoxy-D-arabino-heptonate + phosphate [RHEA:14717]
Step 2 of 7: 3-dehydroquinate synthase (EC 4.2.3.4). Genes: aroB (FZZ93_09895, A0A5D9DA43)
  7-phospho-2-dehydro-3-deoxy-D-arabino-heptonate = 3-dehydroquinate + phosphate [RHEA:21968]
Step 3 of 7: 3-dehydroquinate dehydratase (EC 4.2.1.10). Genes: aroQ (FZZ93_03525, A0A5D9DE82)
  3-dehydroquinate = 3-dehydroshikimate + H2O [RHEA:21096]
Step 4 of 7: shikimate dehydrogenase (NADP(+)) (EC 1.1.1.25). Genes: aroE (FZZ93_15460, A0A5D9CPT4)
  shikimate + NADP(+) = 3-dehydroshikimate + NADPH + H(+) [RHEA:17737]
Step 5 of 7: shikimate kinase (EC 2.7.1.71). Genes: aroK (FZZ93_09900, A0A5D9D6U4)
  shikimate + ATP = 3-phosphoshikimate + ADP + H(+) [RHEA:13121]
Step 6 of 7: 3-phosphoshikimate 1-carboxyvinyltransferase (EC 2.5.1.19). Genes: aroA (FZZ93_11505, A0A5D9D8M5)
  3-phosphoshikimate + phosphoenolpyruvate = 5-O-(1-carboxyvinyl)-3-phosphoshikimate + phosphate [RHEA:21256]
Step 7 of 7: chorismate synthase (EC 4.2.3.5). Genes: aroC (FZZ93_17965, A0A5D9CHI1)
  5-O-(1-carboxyvinyl)-3-phosphoshikimate = chorismate + phosphate [RHEA:21020]
